# Cobalamin transport and metabolism - Sporosarcina oncorhynchi
KEGG pathway sow04980
Organism: Sporosarcina oncorhynchi (Prokaryotes > Bacteria > Bacilli > Sporosarcina)
Projected from a reference pathway through KEGG orthologs, so not all of it need apply to this organism.
Class: Organismal Systems > Digestive system

Interactions and regulation (reference wiring, genes placed by orthology)
QWT69_02250 [MMAB] activates Cob(II)alamin by binding.
Cobamide coenzyme activates scpA/QWT69_07325 [MUT].
Cobamide coenzyme binds meaB.
meaB binds scpA/QWT69_07325 [MUT].

Genes
QWT69_02250: cob(I)yrinic acid a,c-diamide adenosyltransferase [K00798; EC 2.5.1.17]
meaB (QWT69_07335): (GenBank) methylmalonyl Co-A mutase-associated GTPase MeaB [K07588; EC 3.6.5.-]
QWT69_07325: methylmalonyl-CoA mutase family protein [K01847; EC 5.4.99.2]
scpA (QWT69_07330): (GenBank) methylmalonyl-CoA mutase [K01847; EC 5.4.99.2]
metH (QWT69_15995): (GenBank) methionine synthase [K00548; EC 2.1.1.13]
